Fatty acid synthesis in Gracilibacillus orientalis CGMCC 1 4250
Subsystem of EMBL GEMs Gracilibacillus orientalis CGMCC 1 4250, a genome-scale metabolic model of Gracilibacillus orientalis CGMCC 1 4250. It holds 3 reactions.
The model file names no subsystems; reactions are grouped by the subsystem or pathway that their identifiers have in BiGG, VMH, KEGG or MetaCyc, so a group may be only a fragment of its pathway.

- Acetoacetyl-ACP + 11 H+ + 3 Malonyl-[acyl-carrier protein] + 8 NADPH -> 3 Acyl carrier protein + 3 CO2 + Decanoyl-ACP (n-C10:0ACP) + 4 H2O + 8 NADP+ in the cytosol. Fatty acid biosynthesis (n-C10:0), no gene assigned.
- Decanoyl-ACP (n-C10:0ACP) + 3 H+ + Malonyl-[acyl-carrier protein] + 2 NADPH -> Acyl carrier protein + CO2 + Dodecanoyl-ACP (n-C12:0ACP) + H2O + 2 NADP+ in the cytosol. Fatty acid biosynthesis (n-C12:0), no gene assigned.
- Dodecanoyl-ACP (n-C12:0ACP) + 2 H+ + Malonyl-[acyl-carrier protein] + NADPH -> Acyl carrier protein + CO2 + H2O + NADP+ + Cis-tetradec-7-enoyl-[acyl-carrier protein] (n-C14:1) in the cytosol. Fatty acid biosynthesis (n-C14:1), no gene assigned.